Biotin metabolism in Chryseobacterium nakagawai
Subsystem of 1241982.8 (emmamglass/ProbioticsAndWomensHealth), a genome-scale metabolic model of Chryseobacterium nakagawai. It holds 7 reactions and 9 genes.
The model file names no subsystems; reactions are grouped by the subsystem or pathway that their identifiers have in BiGG, VMH, KEGG or MetaCyc, so a group may be only a fragment of its pathway.
The model names genes by KEGG entries, such as fad:CDH04_04940. These are probably homologs, not this organism's own genes.

1. Pimelyl-[Acyl-Carrier Protein] Methyl Ester Hydrolase, EC 3.1.1.85
   O-[S-(6-methoxycarbonylhexanoyl)pantetheine-4'-phosphoryl]-L-serine(1-) residue + H2O ⇌ 7-Hydroxy-7-oxoheptanoyl-[acyl-carrier protein] + Methanol  (cytosol)
   Genes: fad:CDH04_04940 or nko:Niako_1317 or gsu:GSU2628

2. 6-Carboxyhexanoyl-Coa:L-Alanine C-Carboxyhexanoyltransferase (Decarboxylating), EC 2.3.1.47
   Pimeloyl-CoA + L-Alanine + H+ ⇌ 8-Amino-7-oxononanoate + CoA + CO2  (cytosol)
   Genes: cnk:EG343_01500

3. 7,8-diaminonanoate transaminase, EC 2.6.1.62
   8-Amino-7-oxononanoate + S-Adenosyl-L-methionine ⇌ S-Adenosyl-4-methylthio-2-oxobutanoate + 7-8-Diaminononanoate  (cytosol)
   Genes: cnk:EG343_01515

4. 7,8-Diaminononanoate:carbon-dioxide cyclo-ligase, EC 6.3.3.3
   7-8-Diaminononanoate + ATP + CO2 → Dethiobiotin + ADP + Phosphate + 3 H+  (cytosol)
   Genes: cnk:EG343_01505 or sgl:SG1466

5. Biotin:CoA ligase (AMP-forming), EC 6.2.1.11, 6.3.4.10, 6.3.4.11
   BIOT + ATP → Biotinyl-5-AMP + PPi  (cytosol)
   Genes: cnk:EG343_15450

6. Biotinyl-5'-AMP:apo-[carboxylase] ligase (AMP-forming), EC 6.3.4.10, 6.3.4.11, 6.3.4.15
   Apo-[carboxylase] + Biotinyl-5-AMP ⇌ AMP + 2 H+ + Holo-[carboxylase]  (cytosol)
   Genes: cnk:EG343_15450

7. S-Adenosyl-L-Methionine:Malonyl-Coa O-Methyltransferase, EC 2.1.1.197
   S-Adenosyl-L-methionine + Malonyl-CoA ⇌ Malonyl-CoA methyl ester + S-Adenosyl-homocysteine  (cytosol)
   Genes: cth:Cthe_0024